Organism: Selaginella moellendorffii
Source: MapMan bin assignment (PLAZA 5.0)

SOS3-SOS2 (2):
SMO365G0067 SMO119G0364

Sodium:proton antiporter (2):
SMO367G0300 SMO367G0872

Pyridoxal kinase (1):
SMO117G0213

MapMan bin: External stimuli response > salinity > SOS (Salt Overly Sensitive) signalling pathway
Identifier: 26.6.1
Parent bin: External stimuli response > salinity
Child terms with annotated genes: External stimuli response > salinity > SOS (Salt Overly Sensitive) signalling pathway > SOS3-SOS2 signalling (2); External stimuli response > salinity > SOS (Salt Overly Sensitive) signalling pathway > sodium:proton antiporter (SOS1) (2); External stimuli response > salinity > SOS (Salt Overly Sensitive) signalling pathway > pyridoxal kinase (SOS4/SNO1) (1)
